# Zmynd11
Organism: Mus musculus (translated from human by orthology)
Identifier: Q8R5C8
Protein name: Zinc finger MYND domain-containing protein 11

Regulation collected from pathway and interaction resources:
Zhx1 (Zinc fingers and homeoboxes protein 1) inhibits Zmynd11 [HINT, Lit-BM-17, SIGNOR; PMID 12659632, 35044719, 21988832, 17127430]
Atm (Serine-protein kinase ATM) acts on Zmynd11 [SPIKE; PMID 17525332]
Bmpr1a (Bone morphogenetic protein receptor type-1A) acts on Zmynd11 [HPRD, Lit-BM-17, PhosphoPoint; PMID 9663660]
Emsy (BRCA2-interacting transcriptional repressor EMSY) activates Zmynd11 [HPRD, Lit-BM-17, SIGNOR; PMID 14651845]
Ar (Androgen receptor) regulates transcription of Zmynd11 [HTRIdb; PMID 20610535]
Binding partners, no direction known: Dynll1 [HPRD, LMPID; PMID 11148209, 21533121]; Ets2 [HINT, HPRD, Lit-BM-17, SPIKE; PMID 12894593, 28119415, 16189514]; Mga [ELM, LMPID; PMID 11733528]; Ncor1 [HPRD, SPIKE; PMID 10734313, 16713569]; Pdlim7 [BioGRID, HINT, Lit-BM-17, SPIKE; PMID 19379743, 16382137, 20732415]; Smad2 [HPRD, SPIKE; PMID 15231748]; Tab1 [InnateDB, Lit-BM-17; PMID 9663660]; Traf6 [HINT, HPRD, InnateDB, SPIKE; PMID 16382137, 20138174]; Zmynd11 [BioGRID, HINT, Lit-BM-17; PMID 26845565, 19766626]